L-isoleucine biosynthesis in Simiaoa sunii

Class: Amino-acid biosynthesis. Proteins placed by automatic annotation (unreviewed entries).

Sub-pathway: 2-oxobutanoate from L-threonine
Step 1 of 1: threonine ammonia-lyase (EC 4.3.1.19). Genes: H9Q77_07160 (A0A7G9G024)
  L-threonine = 2-oxobutanoate + NH4(+) [RHEA:22108]

Sub-pathway: L-isoleucine from 2-oxobutanoate
Step 1 of 4: acetolactate synthase (EC 2.2.1.6). Genes: ilvB (H9Q77_09315, A0A7G9FRZ8), ilvB (H9Q77_08005, A0A7G9FZK9), ilvN (H9Q77_08010, A0A7G9FZL0), ilvN (H9Q77_08015, A0A7G9FZL1)
  2 pyruvate + H(+) = (2S)-2-acetolactate + CO2 [RHEA:25249]
Step 2 of 4: ketol-acid reductoisomerase (NADP(+)) (EC 1.1.1.86); ketol-acid reductoisomerase [NAD(P)(+)] (EC 1.1.1.383). Genes: ilvC (H9Q77_08020, A0A7G9FZL2)
  (2R)-2,3-dihydroxy-3-methylbutanoate + NADP(+) = (2S)-2-acetolactate + NADPH + H(+) [RHEA:22068]
  (2R,3R)-2,3-dihydroxy-3-methylpentanoate + NADP(+) = (S)-2-ethyl-2-hydroxy-3-oxobutanoate + NADPH + H(+) [RHEA:13493]
Step 3 of 4: dihydroxy-acid dehydratase (EC 4.2.1.9). Genes: ilvD (H9Q77_09320, A0A7G9FRZ9)
  (2R)-2,3-dihydroxy-3-methylbutanoate = 3-methyl-2-oxobutanoate + H2O [RHEA:24809]
  (2R,3R)-2,3-dihydroxy-3-methylpentanoate = (S)-3-methyl-2-oxopentanoate + H2O [RHEA:27694]
Step 4 of 4: branched-chain-amino-acid transaminase (EC 2.6.1.42). Genes: H9Q77_10125 (A0A7G9FSE6)
  L-leucine + 2-oxoglutarate = 4-methyl-2-oxopentanoate + L-glutamate [RHEA:18321]
  L-valine + 2-oxoglutarate = 3-methyl-2-oxobutanoate + L-glutamate [RHEA:24813]
  L-isoleucine + 2-oxoglutarate = (S)-3-methyl-2-oxopentanoate + L-glutamate [RHEA:24801]
